A KEGG organism pathway
Organism: Lactobacillus delbrueckii subsp. bulgaricus ND02 (Prokaryotes > Bacteria > Bacilli > Lactobacillus)
The steps and any description are KEGG's general ones. This genome's genes are matched to them by orthology.

Reactions
- Cob(II)yrinate a,c diamide => Adenosyl cobyrinate a,c diamide. 2 ATP + 2 Cob(II)yrinate a,c diamide + [Reduced NADPH---hemoprotein reductase] <=> 2 Triphosphate + 2 Adenosyl cobyrinate a,c diamide + [Oxidized NADPH---hemoprotein reductase] (R12184, EC 2.5.1.17). Catalysed by cob(I)alamin adenosyltransferase: LDBND_0072.
- Cob(I)yrinate a,c diamide => Adenosyl cobyrinate a,c diamide. Cob(I)yrinate a,c diamide + ATP <=> Adenosyl cobyrinate a,c diamide + Triphosphate (R05220, EC 2.5.1.17). Catalysed by cob(I)alamin adenosyltransferase: LDBND_0072.
- Cob(I)alamin => Cobamide coenzyme. ATP + Cob(I)alamin <=> Triphosphate + Cobamide coenzyme (R01492, EC 2.5.1.17). Catalysed by cob(I)alamin adenosyltransferase: LDBND_0072.
- Cobinamide => Adenosyl cobinamide. ATP + Cobinamide <=> Triphosphate + Adenosyl cobinamide (R07268, EC 2.5.1.17). Catalysed by cob(I)alamin adenosyltransferase: LDBND_0072.

The pathway described above: Porphyrin metabolism - Lactobacillus delbrueckii subsp. bulgaricus ND02
KEGG pathway lde00860
Class: Metabolism > Metabolism of cofactors and vitamins
